Organism: Caproiciproducens galactitolivorans. Proteins placed by automatic annotation (unreviewed entries).

Sub-pathway: acetyl-CoA from myo-inositol
Step 2 of 7: myo-inosose-2 dehydratase (EC 4.2.1.44). Genes: iolE (CAGA_00200, A0A4Z0Y170)
  scyllo-inosose = 3D-3,5/4-trihydroxycyclohexane-1,2-dione + H2O [RHEA:14065]
Step 3 of 7: 3D-(3,5/4)-trihydroxycyclohexane-1,2-dione acylhydrolase (decyclizing) (EC 3.7.1.22). Genes: iolD (CAGA_00190, A0A4Z0YCF7)
  3D-3,5/4-trihydroxycyclohexane-1,2-dione + H2O = 5-deoxy-D-glucuronate + H(+) [RHEA:25836]
Step 5 of 7: 5-dehydro-2-deoxygluconokinase (EC 2.7.1.92). Genes: iolC (CAGA_00180, A0A4Z0Y434)
  5-dehydro-2-deoxy-D-gluconate + ATP = 6-phospho-5-dehydro-2-deoxy-D-gluconate + ADP + H(+) [RHEA:13497]

Pathway: myo-inositol degradation into acetyl-CoA (polyol metabolism) in Caproiciproducens galactitolivorans.
